One subsystem of EMBL GEMs Leptospira alexanderi serovar Manhao 3 str L 60, a genome-scale metabolic model of Leptospira alexanderi serovar Manhao 3 str L 60: 9 reactions and 4 genes.
The model file names no subsystems; reactions are grouped by the subsystem or pathway that their identifiers have in BiGG, VMH, KEGG or MetaCyc, so a group may be only a fragment of its pathway.

reaction | equation | compartment | EC | gene rule | PMID
Benzoate transport via diffusion (extracellular to periplasm) | Benzoate [extracellular space] ⇌ Benzoate [periplasm] | several | - | WP_010577272.1 or WP_020983039.1 | -
CHOLS LPAREN ex RPAREN | Choline sulfate [extracellular space] ⇌ Choline sulfate [periplasm] | several | - | WP_020983939.1 | -
Cromate transport via diffusion (extracellular to periplasm) | Chromate [extracellular space] ⇌ Chromate [periplasm] | several | - | WP_010577272.1 or WP_020983039.1 | -
Fe-enterobactin transport via ton system (extracellular) | Fe-enterobactin [extracellular space] + H+ [periplasm] → H+ [cytosol] + Fe-enterobactin [periplasm] | several | - | - | -
Guanine transport via diffusion (extracellular to periplasm) | Guanine [extracellular space] ⇌ Guanine [periplasm] | several | - | WP_010577272.1 or WP_020983039.1 | -
4-hydroxyphenylacetate transport via diffusion (extracellular to periplasm) | 4-Hydroxyphenylacetate [extracellular space] ⇌ 4-Hydroxyphenylacetate [periplasm] | several | - | WP_020983207.1 | -
KDO(2)-lipid IV A transport via vector (periplasm to extracellular) | KDO(2)-lipid IV(A) [periplasm] → KDO(2)-lipid IV(A) [extracellular space] | several | - | - | -
Oxalate:Formate antiporter (extracellular to periplasm) | Oxalate [extracellular space] ⇌ Oxalate [periplasm] | several | - | WP_010577272.1 or WP_020983039.1 | -
Propanol transport via diffusion (extracellular to periplasm) | 1-Propanol [extracellular space] ⇌ 1-Propanol [periplasm] | several | - | WP_010577272.1 or WP_020983039.1 | -

Genes: WP_010577272.1, WP_020983039.1, WP_020983939.1, WP_020983207.1

Subsystem: Transport, Outer Membrane